Organism: Halobacillus karajensis. Proteins placed by automatic annotation (unreviewed entries).

Sub-pathway: D-fructose 6-phosphate from D-ribulose 5-phosphate and formaldehyde
Step 1 of 2: 3-hexulose-6-phosphate synthase (EC 4.1.2.43). Genes: hxlA_2 (BN983_03928, A0A024PA01)
  D-ribulose 5-phosphate + formaldehyde = D-arabino-hex-3-ulose 6-phosphate [RHEA:25201]

Pathway: formaldehyde assimilation via RuMP pathway (one-carbon metabolism) in Halobacillus karajensis.
